AGORA2 Bacillus pseudofirmus OF4: genome-scale metabolic model of Bacillus pseudofirmus OF4 (version 2.01)
AGORA2 reconstructs the metabolism of human-associated microbes: drafts from KBase/ModelSEED refined with the DEMETER pipeline (Heinken et al. 2023, PMID 36658342).

The model has 1535 reactions, 1290 metabolites and 1078 genes. Metabolites by compartment: cytosol 1131, extracellular space 159.

Subsystems (reactions, genes):
- Exchange/demand reaction: 175, 123
- Transport, extracellular: 168, 153
- Glycerophospholipid metabolism: 165, 19
- Fatty acid synthesis: 149, 35
- Nucleotide interconversion: 73, 42
- Cell wall biosynthesis: 54, 26
- Valine, leucine, and isoleucine metabolism: 42, 39
- Folate metabolism: 31, 25
- Arginine and proline metabolism: 28, 43
- Methionine and cysteine metabolism: 28, 37
- Glycolysis/gluconeogenesis: 28, 41
- Citric acid cycle: 27, 25
- Pyrimidine synthesis: 22, 15
- Starch and sucrose metabolism: 21, 12
- Vitamin B12 metabolism: 20, 20
- Glycine, serine, alanine, and threonine metabolism: 20, 33
- Pyrimidine catabolism: 20, 17
- Pentose phosphate pathway: 20, 17
- Reactions with no subsystem: 19, 36
- Peptide metabolism: 18, 4
- NAD metabolism: 18, 23
- Tryptophan metabolism: 17, 23
- Ubiquinone and other terpenoid-quinone biosynthesis: 17, 8
- Histidine metabolism: 17, 24
- Terpenoid backbone biosynthesis: 17, 10
- Pyruvate metabolism: 15, 25
- Aminosugar metabolism: 15, 14
- Thiamine metabolism: 15, 15
- Vitamin B2 metabolism: 14, 15
- Phenylalanine metabolism: 13, 19
- Fructose and mannose metabolism: 13, 12
- CoA synthesis: 12, 12
- Propanoate metabolism: 12, 20
- Purine synthesis: 12, 14
- Glutamate metabolism: 12, 19
- Glyoxylate and dicarboxylate metabolism: 12, 19
- Alanine and aspartate metabolism: 11, 22
- Purine catabolism: 10, 12
- Heme synthesis: 10, 13
- Butanoate metabolism: 9, 16
- Lysine metabolism: 8, 10
- Vitamin B6 metabolism: 8, 11
- Pentose and glucuronate interconversions: 8, 10
- Fatty acid oxidation: 8, 10
- Urea cycle: 8, 7
- Tyrosine metabolism: 7, 15
- Biotin metabolism: 7, 13
- Drug metabolism: 6, 4
- Sulfur metabolism: 6, 15
- Glutathione metabolism: 5, 8
- Cholesterol metabolism: 5, 7
- Nitrogen metabolism: 5, 3
- Unassigned: 5, 3
- Beta-alanine metabolism: 4, 10
- Nucleotide salvage pathway: 4, 4
- Galactose metabolism: 4, 4
- Tetrahydrobiopterin metabolism: 3, 2
- Others: 3, 8
- Inositol phosphate metabolism: 3, 1
- ROS detoxification: 3, 12
- Benzoate degradation: 2, 4
- Aminobenzoate degradation: 2, 2
- Oxidative phosphorylation: 2, 6
- tRNA Charging: 2, 2
- Miscellaneous: 2, 7
- Squalene and cholesterol synthesis: 2, 2
- Naphthalene degradation: 2, 4
- Plant polysaccharide degradation: 2, 3
- Lipopolysaccharide biosynthesis: 1, 1
- Taurine and hypotaurine metabolism: 1, 2
- Vitamin A metabolism: 1, 4
- Lipoate metabolism: 1, 1
- Carbon fixation in photosynthetic organisms: 1, 2
- Biosynthesis of siderophore group nonribosomal peptides: 1, 1
- Selenoamino acid metabolism: 1, 1
- Steroid metabolism: 1, 1
- CoA catabolism: 1, 1
- Bile acid synthesis: 1, 4

Biomass reaction biomass128: 0.0079397 10-Formyltetrahydrofolate + 0.0079397 2-Demethylmenaquinone 8 + 0.0079397 5-Methyltetrahydrofolate + 0.0079397 acyl carrier protein + 0.0018061 Peptidoglycan polymer (n subunits) + 0.0079397 Adenosylcobalamin + 0.0018061 Anteisoheptadecanoyllipoteichoic acid (n=24), linked, unsubstituted + 0.0018061 Anteisoheptadecanoyllipoteichoic acid (n=24), linked, N-acetyl-D-glucosamine + 0.0018061 Anteisoheptadecanoyllipoteichoic acid (n=24), linked, D-alanine substituted + 0.0018061 Anteisoheptadecanoyllipoteichoic acid (n=24), linked, glucose substituted + 0.26756 L-alanine + 0.0079397 S-Adenosyl-L-methionine + 0.1934 L-arginine + 0.14833 L-asparagine + 0.14833 L-aspartate + 41.2914 ATP + 0.0079397 calcium(2+) + 0.0079397 Chloride + 0.0085871 cardiolipin (tetraoctadecanoyl, n-C18:0) + 0.0085871 cardiolipin (14-methyl-hexadecanoyl, anteiso-C17) + 0.0085871 cardiolipin (15-methyl-hexadecanoyl, iso-C17) + 0.0079397 Coenzyme A + 0.0079397 Co2+ + 0.026124 CTP + 0.0079397 Cu2+ + 0.056954 L-cysteine + 0.016163 dATP + 0.010713 dCTP + 0.010713 dGTP + DNA replication + 0.016163 dTTP + 0.0079397 Flavin adenine dinucleotide oxidized + 0.0079397 Fe2+ + 0.0079397 Fe3+ + 0.26101 L-glutamine + 0.26101 L-glutamate + 0.40933 Glycine + 0.0018061 glycerol teichoic acid (n=45), linked, unsubstituted + 0.0018061 glycerol teichoic acid (n=45), linked, D-ala substituted + 0.0018061 glycerol teichoic acid (n=45), linked, glucose substituted + 0.0079397 Reduced glutathione + 0.042403 GTP + 41.257 proton + 0.081948 L-histidine + 0.0018061 Isoheptadecanoyllipoteichoic acid (n=24), linked, unsubstituted + 0.0018061 Isoheptadecanoyllipoteichoic acid (n=24), linked, N-acetyl-D-glucosamine + 0.0018061 Isoheptadecanoyllipoteichoic acid (n=24), linked, D-alanine substituted + 0.0018061 Isoheptadecanoyllipoteichoic acid (n=24), linked, glucose substituted + 0.27043 L-isoleucine + 0.0079397 potassium + 0.34746 L-leucine + 0.3237 L-lysine + 0.1135 L-methionine + 0.0079397 magnesium + 0.0079397 Mn2+ + 0.0079397 Menaquinone 8 + 0.0079397 Nicotinamide adenine dinucleotide + 0.0079397 Nicotinamide adenine dinucleotide phosphate + 0.0085871 phosphatidylethanolamine (dioctadecanoyl, n-C18:0) + 0.0085871 Phosphatidylethanolamine (14-methyl-hexadecanoyl, anteiso-C17) + 0.0085871 Phosphatidylethanolamine (15-methyl-hexadecanoyl, iso-C17) + 0.0085871 Phosphatidylglycerol (dioctadecanoyl, n-C18:0) + 0.0085871 Phosphatidylglycerol (14-methyl-hexadecanoyl, anteiso-C17) + 0.0085871 Phosphatidylglycerol (15-methyl-hexadecanoyl, iso-C17) + 0.17619 L-phenylalanine + 0.0079397 Protoheme + 0.16103 L-proline + Protein biosynthesis + 0.0079397 Putrescine + 0.0079397 Pyridoxal 5-phosphate + 0.0079397 Ubiquinone-8 + 0.0079397 Riboflavin + RNA transcription + 0.21675 L-serine + 0.0079397 Siroheme + 0.0079397 sulfate + 0.0079397 Spermidine + 0.0018061 Stearoyllipoteichoic acid (n=24), linked, unsubstituted + 0.0018061 Stearoyllipoteichoic acid (n=24), linked, N-acetyl-D-glucosamine + 0.0018061 Stearoyllipoteichoic acid (n=24), linked, D-alanine substituted + 0.0018061 Stearoyllipoteichoic acid (n=24), linked, glucose substituted + 0.0018061 minor teichoic acid (acetylgalactosamine glucose phosphate, n=30) + 0.0079397 5,6,7,8-Tetrahydrofolate + 0.0079397 Thiamine diphosphate + 0.18684 L-threonine + 0.054496 L-tryptophan + 0.11104 L-tyrosine + 0.0018061 Undecaprenyl diphosphate + 0.001806 UDP-D-glucuronate + 0.028225 UTP + 0.30772 L-valine + 0.0079397 Zinc => 0.0072242 Peptidoglycan polymer (n-1 subunits) + 41.257 ADP + 0.0079397 apoprotein + Produced biomass + 0.0079397 Cobinamide + 0.0079397 5,6-Dimethylbenzimidazole + 45.354 Water + 41.2491 hydrogenphosphate + 0.1849 Diphosphate